Styrene degradation - Neomicrococcus aestuarii
KEGG pathway nae00643
Organism: Neomicrococcus aestuarii (Prokaryotes > Bacteria > Actinomycetota > Neomicrococcus)
The steps and any description are KEGG's general ones. This genome's genes are matched to them by orthology.
Class: Metabolism > Xenobiotics biodegradation and metabolism

Reactions
- Acrylamide => Acrylic acid. Acrylic acid + Ammonia <=> Acrylamide + H2O (R05551, EC 3.5.1.4). Catalysed by amidase: BHE16_07885.
- 2-Hydroxy-6-oxoocta-2,4,7-trienoate => Acrylic acid + 2-Hydroxy-2,4-pentadienoate. 2-Hydroxy-6-oxoocta-2,4,7-trienoate + H2O <=> 2-Hydroxy-2,4-pentadienoate + Acrylic acid (R05362, EC 3.7.1.9). Catalysed by 2-hydroxymuconate-semialdehyde hydrolase: BHE16_09080.
- 2-Phenylacetamide => Phenylacetic acid. 2-Phenylacetamide + H2O <=> Phenylacetic acid + Ammonia (R02540, EC 3.5.1.4). Catalysed by amidase: BHE16_07885.
